Peptidoglycan recycling in Neisseria weixii

Class: Cell wall biogenesis. Proteins placed by automatic annotation (unreviewed entries).

Member: anhydro-N-acetylmuramic acid kinase (EC 2.7.1.170). Genes: anmK (EGK74_00325, A0A3N4NBL7)
  1,6-anhydro-N-acetyl-beta-muramate + ATP + H2O = N-acetyl-D-muramate 6-phosphate + ADP + H(+) [RHEA:24952]
Member: UDP-N-acetylmuramate L-alanyl-gamma-D-glutamyl-meso-2,6-diaminoheptanedioate ligase (EC 6.3.2.45). Genes: mpl (EGK74_08715, A0A3N4MX46)
  UDP-N-acetyl-alpha-D-muramate + L-alanyl-gamma-D-glutamyl-meso-2,6-diaminopimelate + ATP = UDP-N-acetyl-alpha-D-muramoyl-L-alanyl-gamma-D-glutamyl-meso-2,6-diaminopimelate + ADP + phosphate + H(+) [RHEA:29563]
Other members. Genes: nagZ (EGK74_11345, A0A3N4MRB4)
